# External stimuli response > temperature > sensing and signalling > temperature sensor protein (PHY-B)

Organism: Zea mays
Source: MapMan bin assignment (MapMan store resource 537)

Genes assigned to this bin (2):
- LOC100381811 (phytochromeB2)
- LOC100383702 (Phytochrome B)

Identifier: 26.4.1.2
Parent bin: External stimuli response > temperature > sensing and signalling
